Disease: nuclear type mitochondrial complex I deficiency 7
Species: Mus musculus
Database: Rat Genome Database disease ontology annotations
Description: A nuclear type mitochondrial complex I deficiency that has material basis in homozygous or compound heterozygous mutation in the NDUFV2 gene on chromosome 18p11.22.
Identifier: DOID:0112092
Synonyms: MC1DN7; NDUFV2-RELATED CONDITION
Parent terms: is a autosomal recessive disease; is a nuclear type mitochondrial complex I deficiency
Evidence codes: ISO sequence orthology

Genes annotated directly (1):
- Ndufv2 (NADH:ubiquinone oxidoreductase core subunit V2): ISO from OMIM; ISO from ClinVar PMID:12754703
